A KEGG organism pathway
Organism: Bergeyella porcorum (Prokaryotes > Bacteria > Bacteroidota > Bergeyella)
Genes are placed on KEGG's reference pathway by orthology. The organism may not use every step.

## Reaction sequence 1
1) D-Fructose 6-phosphate + D-Glyceraldehyde 3-phosphate <=> D-Erythrose 4-phosphate + D-Xylulose 5-phosphate (R01067, EC 2.2.1.1). Catalysed by transketolase: BPO_0662, BPO_0663.
2) D-Erythrose 4-phosphate + D-Fructose 6-phosphate <=> Sedoheptulose 7-phosphate + D-Glyceraldehyde 3-phosphate. Sedoheptulose 7-phosphate + D-Glyceraldehyde 3-phosphate <=> D-Erythrose 4-phosphate + D-Fructose 6-phosphate (R08575, EC 2.2.1.2). Catalysed by transaldolase: BPO_0644.
3) Sedoheptulose 7-phosphate + D-Glyceraldehyde 3-phosphate <=> D-Ribose 5-phosphate + D-Xylulose 5-phosphate (R01641, EC 2.2.1.1). Catalysed by transketolase: BPO_0662, BPO_0663.
4) D-Xylulose 5-phosphate <=> D-Ribulose 5-phosphate. D-Ribulose 5-phosphate <=> D-Xylulose 5-phosphate (R01529, EC 5.1.3.1). Catalysed by ribulose-phosphate 3-epimerase: BPO_0266.
5) D-Ribulose 5-phosphate <=> D-Ribose 5-phosphate. D-Ribose 5-phosphate <=> D-Ribulose 5-phosphate (R01056, EC 5.3.1.6). Catalysed by ribose 5-phosphate isomerase B: rpiB (BPO_1419).

## Reaction sequence 2 (genes listed for only part of it)
1) D-Ribulose 5-phosphate + Formaldehyde <=> D-arabino-Hex-3-ulose 6-phosphate. Reaction R05338. No gene is listed for this step.
2) D-arabino-Hex-3-ulose 6-phosphate <=> D-Fructose 6-phosphate. Reaction R05339. No gene is listed for this step.
3) D-Fructose 6-phosphate => D-Fructose 1,6-bisphosphate. ATP + D-Fructose 6-phosphate <=> ADP + D-Fructose 1,6-bisphosphate (R00756, EC 2.7.1.11). Catalysed by 6-phosphofructokinase 1: pfkA (BPO_2097).
4) D-Fructose 1,6-bisphosphate <=> D-Glyceraldehyde 3-phosphate. D-Fructose 1,6-bisphosphate <=> Glycerone phosphate + D-Glyceraldehyde 3-phosphate (R01068, EC 4.1.2.13). Catalysed by fructose-bisphosphate aldolase, class II: fbaA (BPO_1693).

## Further reactions
* D-Ribose 5-phosphate <=> 5-Phospho-alpha-D-ribose 1-diphosphate. ATP + D-Ribose 5-phosphate <=> AMP + 5-Phospho-alpha-D-ribose 1-diphosphate (R01049, EC 2.7.6.1). Catalysed by ribose-phosphate pyrophosphokinase: prsA (BPO_1476).
* D-Fructose 1,6-bisphosphate => D-Fructose 6-phosphate. D-Fructose 1,6-bisphosphate + H2O <=> D-Fructose 6-phosphate + Orthophosphate (R00762, EC 3.1.3.11). Catalysed by fructose-1,6-bisphosphatase I: fbp (BPO_0718).
* D-Ribose <=> D-Ribose 5-phosphate. ATP + D-Ribose <=> ADP + D-Ribose 5-phosphate (R01051, EC 2.7.1.15). Catalysed by ribokinase: rbsK (BPO_0873).
* alpha-D-Ribose 1-phosphate <=> D-Ribose 5-phosphate (R01057, EC 5.4.2.2). Catalysed by phosphoglucomutase: BPO_0218.
* 2-Deoxy-D-ribose 5-phosphate <=> D-Glyceraldehyde 3-phosphate. 2-Deoxy-D-ribose 5-phosphate <=> D-Glyceraldehyde 3-phosphate + Acetaldehyde (R01066, EC 4.1.2.4). Catalysed by deoxyribose-phosphate aldolase: deoC (BPO_0657).
* Deoxyribose <=> 2-Deoxy-D-ribose 5-phosphate. 2-Deoxy-D-ribose 5-phosphate + ADP <=> Deoxyribose + ATP (R02750, EC 2.7.1.15). Catalysed by ribokinase: rbsK.

The pathway described above: Pentose phosphate pathway - Bergeyella porcorum
KEGG pathway bpor00030
Class: Metabolism > Carbohydrate metabolism

The pentose phosphate pathway is a process of glucose turnover that produces NADPH as reducing equivalents and pentoses as essential parts of nucleotides. There are two different phases in the pathway. One is irreversible oxidative phase in which glucose-6P is converted to ribulose-5P by oxidative decarboxylation, and NADPH is generated. The other is reversible non-oxidative phase in which phosphorylated sugars are interconverted to generate xylulose-5P, ribulose-5P, and ribose-5P. Phosphoribosyl pyrophosphate (PRPP) formed from ribose-5P is an activated compound used in the biosynthesis of histidine and purine/pyrimidine nucleotides. This pathway map also shows the Entner-Doudoroff pathway where 6-P-gluconate is dehydrated and then cleaved into pyruvate and glyceraldehyde-3P.

## Modules complete in this genome
* PRPP biosynthesis, ribose-5P => PRPP (M00005)
* Pentose phosphate pathway, non-oxidative phase, fructose-6P => ribose-5P (M00007)
